Organism: Quercus lobata
Source: MapMan bin assignment (PLAZA 5.0)

Route (3):
LOC115968404, LOC115968987, LOC115975806

Membrane juxtaposition-dependent route (3):
- LOC115975123 (MICOS complex subunit Mic10-like)
- QL01p016041
- QL06p050536

Decarboxylase (1):
- QL12p011684

MapMan bin: Lipid metabolism > glycerolipid biosynthesis > phosphatidylethanolamine > mitochondrial phosphatidylserine decarboxylation pathway
Identifier: 5.2.4.3
Parent bin: Lipid metabolism > glycerolipid biosynthesis > phosphatidylethanolamine
Child terms with annotated genes: Lipid metabolism > glycerolipid biosynthesis > phosphatidylethanolamine > mitochondrial phosphatidylserine decarboxylation pathway > phosphatidylserine-transfer-dependent route (3); Lipid metabolism > glycerolipid biosynthesis > phosphatidylethanolamine > mitochondrial phosphatidylserine decarboxylation pathway > membrane juxtaposition-dependent route (3); Lipid metabolism > glycerolipid biosynthesis > phosphatidylethanolamine > mitochondrial phosphatidylserine decarboxylation pathway > phosphatidylserine decarboxylase (1)
